GMP biosynthesis in Methylotenera versatilis 301

Class: Purine metabolism. Proteins placed by automatic annotation (unreviewed entries).

Sub-pathway: GMP from XMP (L-Gln route)
Step 1 of 1: GMP synthase (glutamine-hydrolyzing) (EC 6.3.5.2). Genes: guaA (M301_1134, D7DHI3)
  XMP + L-glutamine + ATP + H2O = GMP + L-glutamate + AMP + diphosphate + 2 H(+) [RHEA:11680]
